A KEGG organism pathway
Organism: Parasphingorhabdus cellanae (Prokaryotes > Bacteria > Alphaproteobacteria > Parasphingorhabdus)
Derived from the reference map by orthology, which does not show that the pathway is active here.
Only part of this genome's gene assignments is listed here.

[Interactions and regulation (reference wiring, genes placed by orthology)]
Orthophosphate is linked to the complex of J4G78_02825 [pstB] + pstA + pstC (relation type not given).
Lipopolysaccharide is linked to the complex of lptB + lptG + lptF (relation type not given).
Heme is linked to the complex of ccmA + ccsA (relation type not given).
Betaine/Choline/L-Proline is linked to J4G78_09420 [opuA] (relation type not given).
Oligopeptide is linked to J4G78_14200 [oppF] (relation type not given).

[Genes]
J4G78_02825: phosphate ABC transporter ATP-binding protein [K02036; EC 7.3.2.1]
pstC (J4G78_02815): phosphate transport system permease protein [K02037]
pstA (J4G78_02820): phosphate transport system permease protein [K02038]
ccmA (J4G78_09435): heme ABC exporter ATP-binding protein CcmA [K02193; EC 7.6.2.5]
ccsA (J4G78_17460): heme exporter protein C [K02195]
J4G78_09420: ABC transporter ATP-binding protein [K05847; EC 7.6.2.9]
lptB (J4G78_11075): LPS export ABC transporter ATP-binding protein [K06861; EC 7.5.2.5]
lptF (J4G78_16290): lipopolysaccharide export system permease protein [K07091]
ftsE (J4G78_11145): cell division transport system ATP-binding protein [K09812]
J4G78_14200: ABC transporter ATP-binding protein [K10823]
J4G78_06470: type I secretion system permease/ATPase [K11004]
lptG (J4G78_16285): lipopolysaccharide export system permease protein [K11720]
J4G78_04845: hypothetical protein [K13409]
J4G78_04850: peptidase domain-containing ABC transporter [K13409]

Name of this pathway: ABC transporters - Parasphingorhabdus cellanae
KEGG pathway parj02010
Class: Environmental Information Processing > Membrane transport

The ATP-binding cassette (ABC) transporters form one of the largest known protein families, and are widespread in bacteria, archaea, and eukaryotes. They couple ATP hydrolysis to active transport of a wide variety of substrates such as ions, sugars, lipids, sterols, peptides, proteins, and drugs. The structure of a prokaryotic ABC transporter usually consists of three components; typically two integral membrane proteins each having six transmembrane segments, two peripheral proteins that bind and hydrolyze ATP, and a periplasmic (or lipoprotein) substrate-binding protein. Many of the genes for the three components form operons as in fact observed in many bacterial and archaeal genomes. On the other hand, in a typical eukaryotic ABC transporter, the membrane spanning protein and the ATP-binding protein are fused, forming a multi-domain protein with the membrane-spanning domain (MSD) and the nucleotide-binding domain (NBD).
